A KEGG organism pathway
Organism: Falsirhodobacter algicola (Prokaryotes > Bacteria > Alphaproteobacteria > Falsirhodobacter)
Genes are placed on KEGG's reference pathway by orthology. The organism may not use every step.
Only part of this genome's gene assignments is listed here.

[Reactions]
- Chloroacetic acid => Glycolate. Chloroacetic acid + H2O <=> Glycolate + Hydrochloric acid (R05287, EC 3.8.1.2). Catalysed by 2-haloacid dehalogenase: GR316_04320.
- trans-3-Chloro-2-propene-1-ol => trans-3-Chloroallyl aldehyde. trans-3-Chloro-2-propene-1-ol + NAD+ <=> trans-3-Chloroallyl aldehyde + NADH + H+ (R05233, EC 1.1.1.1). Catalysed by S-(hydroxymethyl)glutathione dehydrogenase / alcohol dehydrogenase: GR316_00905.
- cis-3-Chloro-2-propene-1-ol => cis-3-Chloroallyl aldehyde. cis-3-Chloro-2-propene-1-ol + NAD+ <=> cis-3-Chloroallyl aldehyde + NADH + H+ (R05234, EC 1.1.1.1). Catalysed by S-(hydroxymethyl)glutathione dehydrogenase / alcohol dehydrogenase: GR316_00905.

This pathway is Chloroalkane and chloroalkene degradation - Falsirhodobacter algicola.
KEGG pathway fap00625
Class: Metabolism > Xenobiotics biodegradation and metabolism
